Organism: Ostreococcus lucimarinus

Inferred computationally, by protein orthology, from the curated rice pathway; names of forms and residue numbers follow that pathway's proteins.

Steps:

Step 1. glutamate synthase (NADPH)
Inputs: L-Gln + 2OG + NADPH + H+
Outputs: 2 L-Glu + NADP+
Takes place in: plastid stroma
Enzyme or catalyst: OSTLU_37603 [cytosol], glutamate synthase (NADPH) activity (EC 1.4.1.13)
Where:
  L-Gln = L-glutamine zwitterion
  2OG = 2-oxoglutarate(2-)
  L-Glu = L-glutamate(1-)

Members (1): OSTLU_37603

Name of the pathway: Glutamate biosynthesis I
Plant Reactome R-OLU-1119596; GO: L-glutamate biosynthetic process (GO:0097054)

Part of: Amino acid biosynthesis